A KEGG organism pathway
Organism: Comamonas flocculans (Prokaryotes > Bacteria > Betaproteobacteria > Comamonas)
Genes are placed on KEGG's reference pathway by orthology. The organism may not use every step.

Reactions
* L-Tyrosine => L-Tyrosyl-tRNA(Tyr). ATP + L-Tyrosine + tRNA(Tyr) <=> AMP + Diphosphate + L-Tyrosyl-tRNA(Tyr) (R02918, EC 6.1.1.1). Catalysed by tyrosyl-tRNA synthetase: FOZ74_10475.
* L-Alanine => L-Alanyl-tRNA. ATP + L-Alanine + tRNA(Ala) <=> AMP + Diphosphate + L-Alanyl-tRNA (R03038, EC 6.1.1.7). Catalysed by alanyl-tRNA synthetase: alaS (FOZ74_03340).
* L-Arginine => L-Arginyl-tRNA(Arg). ATP + L-Arginine + tRNA(Arg) <=> AMP + Diphosphate + L-Arginyl-tRNA(Arg) (R03646, EC 6.1.1.19). Catalysed by arginyl-tRNA synthetase: FOZ74_07675.
* L-Asparaginyl-tRNA(Asn) => L-Aspartyl-tRNA(Asn). L-Asparaginyl-tRNA(Asn) + L-Glutamate + Orthophosphate + ADP <=> L-Aspartyl-tRNA(Asn) + L-Glutamine + ATP + H2O (R04212, EC 6.3.5.6). Catalysed by aspartyl-tRNA(Asn)/glutamyl-tRNA(Gln) amidotransferase subunit A: gatA (FOZ74_08555), FOZ74_09980, FOZ74_13255; aspartyl-tRNA(Asn)/glutamyl-tRNA(Gln) amidotransferase subunit B: gatB (FOZ74_08550); aspartyl-tRNA(Asn)/glutamyl-tRNA(Gln) amidotransferase subunit C: gatC (FOZ74_08560).
* L-Cysteine => L-Cysteinyl-tRNA(Cys). ATP + L-Cysteine + tRNA(Cys) <=> AMP + Diphosphate + L-Cysteinyl-tRNA(Cys) (R03650, EC 6.1.1.16). Catalysed by cysteinyl-tRNA synthetase: FOZ74_11070.
* L-Glutamine => Glutaminyl-tRNA. ATP + L-Glutamine + tRNA(Gln) <=> AMP + Diphosphate + Glutaminyl-tRNA (R03652, EC 6.1.1.18). Catalysed by glutaminyl-tRNA synthetase: FOZ74_10980.
* Glutaminyl-tRNA => L-Glutamyl-tRNA(Gln). Glutaminyl-tRNA + L-Glutamate + Orthophosphate + ADP <=> L-Glutamyl-tRNA(Gln) + L-Glutamine + ATP + H2O (R03905, EC 6.3.5.7). Catalysed by aspartyl-tRNA(Asn)/glutamyl-tRNA(Gln) amidotransferase subunit A: gatA, FOZ74_09980, FOZ74_13255; aspartyl-tRNA(Asn)/glutamyl-tRNA(Gln) amidotransferase subunit B: gatB; aspartyl-tRNA(Asn)/glutamyl-tRNA(Gln) amidotransferase subunit C: gatC.
* Glycine => Glycyl-tRNA(Gly). ATP + Glycine + tRNA(Gly) <=> AMP + Diphosphate + Glycyl-tRNA(Gly) (R03654, EC 6.1.1.14). Catalysed by glycyl-tRNA synthetase alpha chain: glyQ (FOZ74_09340); glycyl-tRNA synthetase beta chain: FOZ74_09350.
* L-Histidine => L-Histidyl-tRNA(His). ATP + L-Histidine + tRNA(His) <=> AMP + Diphosphate + L-Histidyl-tRNA(His) (R03655, EC 6.1.1.21). Catalysed by histidyl-tRNA synthetase: hisS (FOZ74_13665).
* L-Isoleucine => L-Isoleucyl-tRNA(Ile). ATP + L-Isoleucine + tRNA(Ile) <=> AMP + Diphosphate + L-Isoleucyl-tRNA(Ile) (R03656, EC 6.1.1.5). Catalysed by isoleucyl-tRNA synthetase: ileS (FOZ74_01080).
* L-Leucine => L-Leucyl-tRNA. ATP + L-Leucine + tRNA(Leu) <=> AMP + Diphosphate + L-Leucyl-tRNA (R03657, EC 6.1.1.4). Catalysed by leucyl-tRNA synthetase: FOZ74_06510.
* L-Lysine => L-Lysyl-tRNA. ATP + L-Lysine + tRNA(Lys) <=> AMP + Diphosphate + L-Lysyl-tRNA (R03658, EC 6.1.1.6). Catalysed by lysyl-tRNA synthetase, class II: lysS (FOZ74_03440).
* L-Methionine => L-Methionyl-tRNA. ATP + L-Methionine + tRNA(Met) <=> AMP + Diphosphate + L-Methionyl-tRNA (R03659, EC 6.1.1.10). Catalysed by methionyl-tRNA synthetase: metG (FOZ74_04385).
* L-Methionyl-tRNA + 10-Formyltetrahydrofolate <=> Tetrahydrofolate + N-Formylmethionyl-tRNA (R03940, EC 2.1.2.9). Catalysed by methionyl-tRNA formyltransferase: FOZ74_07060, FOZ74_09580.
* L-Phenylalanine => L-Phenylalanyl-tRNA(Phe). ATP + L-Phenylalanine + tRNA(Phe) <=> AMP + Diphosphate + L-Phenylalanyl-tRNA(Phe) (R03660, EC 6.1.1.20). Catalysed by phenylalanyl-tRNA synthetase alpha chain: pheS (FOZ74_03115); phenylalanyl-tRNA synthetase beta chain: FOZ74_03120.
* L-Proline => L-Prolyl-tRNA(Pro). ATP + L-Proline + tRNA(Pro) <=> AMP + Diphosphate + L-Prolyl-tRNA(Pro) (R03661, EC 6.1.1.15). Catalysed by prolyl-tRNA synthetase: FOZ74_01010.
* L-Serine => L-Seryl-tRNA(Ser). ATP + L-Serine + tRNA(Ser) <=> AMP + Diphosphate + L-Seryl-tRNA(Ser) (R03662, EC 6.1.1.11). Catalysed by seryl-tRNA synthetase: serS (FOZ74_10375).
* L-Threonine => L-Threonyl-tRNA(Thr). ATP + L-Threonine + tRNA(Thr) <=> AMP + Diphosphate + L-Threonyl-tRNA(Thr) (R03663, EC 6.1.1.3). Catalysed by threonyl-tRNA synthetase: thrS (FOZ74_03095).
* L-Tryptophan => L-Tryptophanyl-tRNA(Trp). ATP + L-Tryptophan + tRNA(Trp) <=> AMP + Diphosphate + L-Tryptophanyl-tRNA(Trp) (R03664, EC 6.1.1.2). Catalysed by tryptophanyl-tRNA synthetase: FOZ74_10790.
* L-Valine => L-Valyl-tRNA(Val). ATP + L-Valine + tRNA(Val) <=> AMP + Diphosphate + L-Valyl-tRNA(Val) (R03665, EC 6.1.1.9). Catalysed by valyl-tRNA synthetase: FOZ74_00505.
* L-Aspartate => L-Aspartyl-tRNA(Asp). tRNA(Asp) + L-Aspartate + ATP <=> L-Aspartyl-tRNA(Asp) + Diphosphate + AMP (R05577, EC 6.1.1.12). Catalysed by aspartyl-tRNA synthetase: aspS (FOZ74_14115).
* L-Glutamate => L-Glutamyl-tRNA(Glu). tRNA(Glu) + L-Glutamate + ATP <=> L-Glutamyl-tRNA(Glu) + Diphosphate + AMP (R05578, EC 6.1.1.17). Catalysed by glutamyl-tRNA synthetase: FOZ74_01190.
* L-Serine => L-Seryl-tRNA(Sec). ATP + L-Serine + tRNA(Sec) <=> AMP + Diphosphate + L-Seryl-tRNA(Sec) (R08218, EC 6.1.1.11). Catalysed by seryl-tRNA synthetase: serS.

Other genes on the map
* FOZ74_01170: tRNA-Ala [K14218]
* FOZ74_01175: tRNA-Ala [K14218]
* FOZ74_04870: tRNA-Ala [K14218]
* FOZ74_06385: tRNA-Ala [K14218]
* FOZ74_13735: tRNA-Ala [K14218]
* FOZ74_02315: tRNA-Arg [K14219]
* FOZ74_02475: tRNA-Arg [K14219]
* FOZ74_05050: tRNA-Arg [K14219]
* FOZ74_05520: tRNA-Arg [K14219]
* FOZ74_00630: tRNA-Asn [K14220]
* FOZ74_00635: tRNA-Asn [K14220]
* FOZ74_01180: tRNA-Asp [K14221]
* FOZ74_12730: tRNA-Cys [K14222]
* FOZ74_13275: tRNA-Gln [K14223]
* FOZ74_01185: tRNA-Glu [K14224]
* FOZ74_03345: tRNA-Gly [K14225]
* FOZ74_06365: tRNA-Gly [K14225]
* FOZ74_12725: tRNA-Gly [K14225]
* FOZ74_12735: tRNA-Gly [K14225]
* FOZ74_03055: tRNA-His [K14226]
* FOZ74_04875: tRNA-Ile [K14227]
* FOZ74_06390: tRNA-Ile [K14227]
* FOZ74_13730: tRNA-Ile [K14227]
* FOZ74_00020: tRNA-Leu [K14228]
* FOZ74_02280: tRNA-Leu [K14228]
* FOZ74_11830: tRNA-Leu [K14228]
* FOZ74_12740: tRNA-Leu [K14228]
* FOZ74_15360: tRNA-Leu [K14228]
* FOZ74_03920: tRNA-Lys [K14229]
* FOZ74_11685: tRNA-Lys [K14229]
* FOZ74_04640: tRNA-Met [K14230]
* FOZ74_08945: tRNA-Met [K14230]
* FOZ74_13325: tRNA-Met [K14230]
* FOZ74_06280: tRNA-Phe [K14231]
* FOZ74_00975: tRNA-Pro [K14232]
* FOZ74_03135: tRNA-Pro [K14232]
* FOZ74_14195: tRNA-Pro [K14232]
* FOZ74_10380: tRNA-Ser [K14233]
* FOZ74_11090: tRNA-Ser [K14233]
* FOZ74_11235: tRNA-Ser [K14233]
* FOZ74_12530: tRNA-Ser [K14233]
* FOZ74_06360: tRNA-Thr [K14234]
* FOZ74_12185: tRNA-Thr [K14234]
* FOZ74_13950: tRNA-Thr [K14234]
* FOZ74_06350: tRNA-Trp [K14235]
* FOZ74_06370: tRNA-Tyr [K14236]
* FOZ74_00120: tRNA-Val [K14237]
* FOZ74_03065: tRNA-Val [K14237]
* FOZ74_12485: tRNA-Val [K14237]

Compounds on the reference map, across all species
L-Glutamate; Glycine; L-Alanine; L-Lysine; L-Aspartate; L-Arginine; L-Glutamine; L-Serine; L-Methionine; L-Tryptophan; L-Phenylalanine; L-Tyrosine; L-Cysteine; Tetrahydrofolate; L-Leucine; L-Histidine; L-Proline; L-Asparagine; L-Valine; L-Threonine; 10-Formyltetrahydrofolate; L-Isoleucine; L-Alanyl-tRNA; O-Phospho-L-serine; L-Lysyl-tRNA; L-Leucyl-tRNA; L-Arginyl-tRNA(Arg); Glutaminyl-tRNA; Glycyl-tRNA(Gly); L-Methionyl-tRNA; L-Seryl-tRNA(Ser); L-Valyl-tRNA(Val); L-Prolyl-tRNA(Pro); L-Tyrosyl-tRNA(Tyr); L-Aspartyl-tRNA(Asp); L-Glutamyl-tRNA(Glu); L-Histidyl-tRNA(His); L-Threonyl-tRNA(Thr); L-Cysteinyl-tRNA(Cys); L-Isoleucyl-tRNA(Ile); N-Formylmethionyl-tRNA; L-Asparaginyl-tRNA(Asn); L-Phenylalanyl-tRNA(Phe); L-Tryptophanyl-tRNA(Trp); L-Glutamyl-tRNA(Gln); L-Aspartyl-tRNA(Asn); L-Seryl-tRNA(Sec); L-Selenocysteinyl-tRNA(Sec); L-Pyrrolysine; O-Phosphoseryl-tRNA(Sec); O-Phosphoseryl-tRNA(Cys); L-Pyrrolysyl-tRNA(Pyl)

Name of this pathway: Aminoacyl-tRNA biosynthesis - Comamonas flocculans
KEGG pathway cof00970
Class: Genetic Information Processing > Translation

Related pathways
* Alanine, aspartate and glutamate metabolism; Glycine, serine and threonine metabolism; Cysteine and methionine metabolism; Valine, leucine and isoleucine biosynthesis; Lysine biosynthesis; Arginine and proline metabolism; Histidine metabolism; Tryptophan metabolism; Phenylalanine, tyrosine and tryptophan biosynthesis
